Coenzyme metabolism > prenylquinone synthesis > plastoquinone synthesis > APG1 MSBQ methyltransferase
Chondrus crispus, MapMan bin assignment (Mercator4 X4, Ensembl Plants 39)

Identifier: 7.8.3.3
Parent bin: Coenzyme metabolism > prenylquinone synthesis > plastoquinone synthesis

Genes assigned to this bin (1):
- CHC_T00009101001 (hypothetical protein)
